Pathway: Phosphonate and phosphinate metabolism - Pseudodesulfovibrio aespoeensis
KEGG pathway das00440
Organism: Pseudodesulfovibrio aespoeensis (Prokaryotes > Bacteria > Thermodesulfobacteriota > Pseudodesulfovibrio)
Genes are placed on KEGG's reference pathway by orthology. The organism may not use every step.
Class: Metabolism > Metabolism of other amino acids

Natural products containing carbon-phosphorous bonds, so-called C-P compounds, are derivatives of phosphonate and phosphinate with substitution of alkyl group for hydrogen of phosphorus-hydrogen bonds. C-P compounds have been found in many organisms, but only protists and bacteria, mostly Actinobacteria, have biosynthetic capacity. A common reaction in the biosynthetic pathway is C-P bond forming reaction from phosphoenolpyruvate (PEP) to phosphonopyruvate (PnPy) catalyzed by PEP phosphomutase. 2-Aminoethylphosphonate (AEP) is the most abundant C-P compound in the natural world. AEP derivatives include phosphonoprotein, phosphonoglycan, and phosphonolipid. Other known C-P compounds are bioactive substances used in medicine (antibiotics) and agriculture (herbicide) such as fosfomycin, FR-33289, rhizocticin, and bialaphos.

Reactions
* Methylphosphonate => alpha-D-Ribose 1-methylphosphonate 5-triphosphate. ATP + Methylphosphonate <=> alpha-D-Ribose 1-methylphosphonate 5-triphosphate + Adenine (R10185, EC 2.7.8.37). Catalysed by alpha-D-ribose 1-methylphosphonate 5-triphosphate synthase subunit PhnL: Daes_1168; alpha-D-ribose 1-methylphosphonate 5-triphosphate synthase subunit PhnI: Daes_1165; alpha-D-ribose 1-methylphosphonate 5-triphosphate synthase subunit PhnH: Daes_1164; alpha-D-ribose 1-methylphosphonate 5-triphosphate synthase subunit PhnG: Daes_1163.
* alpha-D-Ribose 1-methylphosphonate 5-triphosphate => alpha-D-Ribose 1-methylphosphonate 5-phosphate. alpha-D-Ribose 1-methylphosphonate 5-triphosphate + H2O <=> alpha-D-Ribose 1-methylphosphonate 5-phosphate + Diphosphate (R10186, EC 3.6.1.63). Catalysed by alpha-D-ribose 1-methylphosphonate 5-triphosphate diphosphatase: Daes_1169.
* alpha-D-Ribose 1-methylphosphonate 5-phosphate => Methane + alpha-D-Ribose 1,2-cyclic phosphate 5-phosphate. alpha-D-Ribose 1-methylphosphonate 5-phosphate + S-Adenosyl-L-methionine + Reduced acceptor <=> alpha-D-Ribose 1,2-cyclic phosphate 5-phosphate + Methane + L-Methionine + 5'-Deoxyadenosine + Acceptor (R10204, EC 4.7.1.1). Catalysed by alpha-D-ribose 1-methylphosphonate 5-phosphate C-P lyase: Daes_1166.
